One subsystem of Pantoea.stewartii_2_model (LanCong07/maize), a genome-scale metabolic model of Pantoea stewartii: 4 reactions.
The model file names no subsystems; reactions are grouped by the subsystem or pathway that their identifiers have in BiGG, VMH, KEGG or MetaCyc, so a group may be only a fragment of its pathway.

reaction | equation | compartment | EC | gene rule | PMID
Dephospho-CoA kinase | ATP + Dephospho-CoA => ADP + CoA + H+ | cytosol | - | - | -
Pyridoxal kinase | ATP + Pyridoxal => ADP + Pyridoxal 5'-phosphate + H+ | cytosol | - | - | -
Riboflavin kinase | ATP + Riboflavin C17H20N4O6 => ADP + FMN C17H19N4O9P + H+ | cytosol | - | - | -
FMN adenylyltransferase | ATP + FMN C17H19N4O9P + H+ => FAD + Diphosphate | cytosol | - | - | -

Subsystem: Cofactor and Prosthetic Group Metabolism